# Phenylalanine metabolism - Sphingobium chlorophenolicum
KEGG pathway sch00360
Organism: Sphingobium chlorophenolicum (Prokaryotes > Bacteria > Alphaproteobacteria > Sphingobium)
Genes are placed on KEGG's reference pathway by orthology. The organism may not use every step.
Class: Metabolism > Amino acid metabolism

Trans-cinnamate degradation, trans-cinnamate => acetyl-CoA (module M00545, partly present)
1. trans-Cinnamate => cis-3-(3-Carboxyethenyl)-3,5-cyclohexadiene-1,2-diol. trans-Cinnamate + Oxygen + NADH + H+ <=> cis-3-(3-Carboxyethenyl)-3,5-cyclohexadiene-1,2-diol + NAD+ (R06783, EC 1.14.12.19). Catalysed by 3-phenylpropionate/trans-cinnamate dioxygenase ferredoxin reductase component: Sphch_0328, Sphch_3944.
2. cis-3-(3-Carboxyethenyl)-3,5-cyclohexadiene-1,2-diol => trans-2,3-Dihydroxycinnamate. Reaction R06785. No gene is listed for this step.
3. From the substrate of step 1: trans-Cinnamate => trans-3-Hydroxycinnamate. Reaction R06781. No gene is listed for this step.
4. trans-3-Hydroxycinnamate => trans-2,3-Dihydroxycinnamate. trans-3-Hydroxycinnamate + Oxygen + NADH + H+ <=> trans-2,3-Dihydroxycinnamate + H2O + NAD+ (R06787, EC 1.14.13.127). Catalysed by 3-(3-hydroxy-phenyl)propionate hydroxylase: Sphch_0445.
5. trans-2,3-Dihydroxycinnamate => 2-Hydroxy-6-ketononatrienedioate. Reaction R06788. No gene is listed for this step.
6. 2-Hydroxy-6-ketononatrienedioate => 2-Hydroxy-2,4-pentadienoate. Reaction R06789. No gene is listed for this step.
7. 2-Hydroxy-2,4-pentadienoate => 4-Hydroxy-2-oxopentanoate. 2-Hydroxy-2,4-pentadienoate + H2O <=> 4-Hydroxy-2-oxopentanoate (R02601, EC 4.2.1.80). Catalysed by 2-keto-4-pentenoate hydratase: Sphch_0679, Sphch_3082.
8. 4-Hydroxy-2-oxopentanoate => Acetaldehyde. Acetaldehyde + Pyruvate <=> 4-Hydroxy-2-oxopentanoate (R00750, EC 4.1.3.39). Catalysed by 4-hydroxy 2-oxovalerate aldolase: Sphch_3493.
9. Acetaldehyde <=> Acetyl-CoA. Acetaldehyde + CoA + NAD+ <=> Acetyl-CoA + NADH + H+ (R00228, EC 1.2.1.10). Catalysed by acetaldehyde dehydrogenase: Sphch_3494.

Further reactions
* 2-(1,2-Epoxy-1,2-dihydrophenyl)acetyl-CoA <=> 2-Oxepin-2(3H)-ylideneacetyl-CoA (R09837, EC 5.3.3.18). Catalysed by 2-(1,2-epoxy-1,2-dihydrophenyl)acetyl-CoA isomerase: Sphch_0183, Sphch_0591, Sphch_2107, Sphch_3247, Sphch_3503, Sphch_3669, Sphch_3990.
* 3-Oxo-5,6-dehydrosuberyl-CoA => 5-Carboxy-2-pentenoyl-CoA. 3-Oxo-5,6-dehydrosuberyl-CoA + CoA <=> 5-Carboxy-2-pentenoyl-CoA + Acetyl-CoA (R09839, EC 2.3.1.223). Catalysed by 2-(1,2-epoxy-1,2-dihydrophenyl)acetyl-CoA isomerase: Sphch_0183, Sphch_0591, Sphch_2107, Sphch_3247, Sphch_3503, Sphch_3669, Sphch_3990.
* 5-Carboxy-2-pentenoyl-CoA => (3S)-3-Hydroxyadipyl-CoA. 5-Carboxy-2-pentenoyl-CoA + H2O <=> (3S)-3-Hydroxyadipyl-CoA (R06942, EC 4.2.1.17). Catalysed by enoyl-CoA hydratase: Sphch_1075.
* (3S)-3-Hydroxyadipyl-CoA => 3-Oxoadipyl-CoA. (3S)-3-Hydroxyadipyl-CoA + NAD+ <=> 3-Oxoadipyl-CoA + NADH + H+ (R06941, EC 1.1.1.157). Catalysed by 3-hydroxybutyryl-CoA dehydrogenase: Sphch_2045.
* 3-(3-Hydroxyphenyl)propanoic acid => 3-(2,3-Dihydroxyphenyl)propanoate. 3-(3-Hydroxyphenyl)propanoic acid + Oxygen + NADH + H+ <=> 3-(2,3-Dihydroxyphenyl)propanoate + H2O + NAD+ (R06786, EC 1.14.13.127). Catalysed by 3-(3-hydroxy-phenyl)propionate hydroxylase: Sphch_0445.
* Phenylpropanoate => cis-3-(Carboxy-ethyl)-3,5-cyclo-hexadiene-1,2-diol. Phenylpropanoate + Oxygen + NADH + H+ <=> cis-3-(Carboxy-ethyl)-3,5-cyclo-hexadiene-1,2-diol + NAD+ (R06782, EC 1.14.12.19). Catalysed by 3-phenylpropionate/trans-cinnamate dioxygenase ferredoxin reductase component: Sphch_0328, Sphch_3944.
* Phenylpyruvate <=> L-Phenylalanine. L-Phenylalanine + 2-Oxoglutarate <=> Phenylpyruvate + L-Glutamate (R00694, EC 2.6.1.1, 2.6.1.9). Catalysed by aspartate aminotransferase: Sphch_1556; histidinol-phosphate aminotransferase: Sphch_1603, Sphch_1604, Sphch_2349.
* Phenylpyruvate => 2-Hydroxyphenylacetate. Phenylpyruvate + Oxygen <=> 2-Hydroxyphenylacetate + CO2 (R01372, EC 1.13.11.27). Catalysed by 4-hydroxyphenylpyruvate dioxygenase: Sphch_3215.
* Phenylacetaldehyde <=> Phenylacetic acid. Phenylacetaldehyde + NAD+ + H2O <=> Phenylacetic acid + NADH + H+ (R02536, EC 1.2.1.39). Catalysed by phenylacetaldehyde dehydrogenase: Sphch_0440, Sphch_2126.
* D-Phenylalanine <=> Phenylpyruvate. D-Phenylalanine + 2-Oxoglutarate <=> Phenylpyruvate + D-Glutamate (R01582, EC 2.6.1.21). Catalysed by D-alanine transaminase: Sphch_1918.
* L-Phenylalanine => 2-Phenylacetamide. L-Phenylalanine + Oxygen <=> 2-Phenylacetamide + CO2 (R00698, EC 1.11.1.21). Catalysed by catalase-peroxidase: Sphch_3504.
* Phenethylamine <=> Phenylacetaldehyde. Phenethylamine + Oxygen + H2O <=> Phenylacetaldehyde + Ammonia + Hydrogen peroxide (R02613, EC 1.4.3.4). Catalysed by monoamine oxidase: Sphch_3959, Sphch_3967.
* L-Phenylalanine => L-Tyrosine. Tetrahydrobiopterin + L-Phenylalanine + Oxygen <=> Dihydrobiopterin + L-Tyrosine + H2O (R01795, EC 1.14.16.1). Catalysed by phenylalanine-4-hydroxylase: Sphch_3216.
* Phenylethyl alcohol <=> Phenylacetaldehyde. Phenylethyl alcohol + NAD+ <=> Phenylacetaldehyde + NADH + H+ (R02611, EC 1.1.1.90). Catalysed by aryl-alcohol dehydrogenase: Sphch_3797, Sphch_3848.
